ABC transporters - Staphylococcus devriesei
KEGG pathway sdev02010
Organism: Staphylococcus devriesei (Prokaryotes > Bacteria > Bacilli > Staphylococcus)
The steps and any description are KEGG's general ones. This genome's genes are matched to them by orthology.
Class: Environmental Information Processing > Membrane transport

[Interactions and regulation (reference wiring, genes placed by orthology)]
  Orthophosphate is linked to the complex of pstB + pstA + pstC + Q2T90_00285 [pstS] (relation type not given).
  Orthophosphoric monoester is linked to the complex of phnC + phnE + Q2T90_05865 [phnD]/Q2T90_05885 [phnD] (relation type not given).
  Teichoic acid is linked to the complex of tagH/Q2T90_02475 [tagH] + Q2T90_08470 [tagG]/Q2T90_02470 [tagG] (relation type not given).
  Hemine is linked to the complex of Q2T90_04350 [hrtA] + Q2T90_04355 [hrtB] (relation type not given).
  Spermidine/Putrescine is linked to the complex of Q2T90_10680 [potA] + Q2T90_10685 [potB] + Q2T90_10690 [potC] + Q2T90_10695 [potD] (relation type not given).
  Molybdate is linked to the complex of Q2T90_04010 [modC] + modB + modA (relation type not given).
  L-Cystine is linked to the complex of Q2T90_04630 [tcyC] + Q2T90_04635 [tcyB] + Q2T90_04640 [tcyA] (relation type not given).
  Bacitracin is linked to the complex of Q2T90_07055 [bceA] + Q2T90_07050 [bceB] (relation type not given).
  L-Arginine/L-Lysine/L-Histidine is linked to the complex of Q2T90_02255 [artQ] + Q2T90_02250 [artR] (relation type not given).
  Betaine/Choline/L-Proline is linked to Q2T90_05810 [proX] (relation type not given).
  Betaine/Choline/L-Proline is linked to the complex of Q2T90_08845 [opuA]/Q2T90_04790 [opuA] + Q2T90_04775 [opuBD]/Q2T90_04785 [opuBD] + Q2T90_08850 [opuC]/Q2T90_04780 [opuC] (relation type not given).
  Bacitracin is linked to the complex of Q2T90_05530 [braD] + Q2T90_05525 [braE] (relation type not given).
  Colistin sulfate/Polymyxin B is linked to the complex of Q2T90_08575 [vraF] + Q2T90_08580 [vraG] (relation type not given).
  D-Methionine is linked to the complex of Q2T90_09460 [metN] + Q2T90_09465 [metI] + Q2T90_09470 [metQ]/Q2T90_05340 [metQ] (relation type not given).
  Oligopeptide is linked to the complex of Q2T90_10170 [oppF] + Q2T90_10165 [oppD] + Q2T90_10160 [oppC] + Q2T90_10155 [oppB] + Q2T90_10175 [oppA] (relation type not given).
  Nickel(2+) is linked to the complex of Q2T90_06030 [nikE]/Q2T90_06445 [nikE] + Q2T90_06460 [nikB] (relation type not given).
  Fe(III)dicitrate is linked to the complex of Q2T90_06280 [fecB]/Q2T90_03605 [fecB] + Q2T90_03600 [fecC] + Q2T90_03595 [fecD] (relation type not given).
  Manganese is linked to the complex of Q2T90_06485 [mntA] + Q2T90_06490 [mntB] + Q2T90_06495 [mntC] (relation type not given).
  Zinc cation is linked to the complex of Q2T90_01015 [znuC] + Q2T90_01010 [znuB] + adcA/Q2T90_09855 [znuA]/Q2T90_05015 [znuA] (relation type not given).
  Biotin is linked to Q2T90_04035 [bioY] (relation type not given).
  Biotin is linked to the complex of Q2T90_10565 [ecfT]/Q2T90_03730 [ecfT] + Q2T90_03740 [ecfA1] + Q2T90_04035 [bioY] + Q2T90_03735 [ecfA2] (relation type not given).

[Genes]
  modA (Q2T90_04020): molybdate ABC transporter substrate-binding protein [K02020]
  modB (Q2T90_04015): molybdate ABC transporter permease subunit [K02018]
  Q2T90_04010: ATP-binding cassette domain-containing protein [K02017; EC 7.3.2.5]
  Q2T90_10695: ABC transporter substrate-binding protein [K11069]
  Q2T90_10690: ABC transporter permease [K11070]
  Q2T90_10685: ABC transporter permease [K11071]
  Q2T90_10680: ABC transporter ATP-binding protein [K11072; EC 7.6.2.11]
  Q2T90_05810: glycine betaine ABC transporter substrate-binding protein [K02002]
  Q2T90_08850: ABC transporter permease/substrate-binding protein [K05845]
  Q2T90_04780: osmoprotectant ABC transporter substrate-binding protein [K05845]
  Q2T90_04775: ABC transporter permease [K05846]
  Q2T90_04785: ABC transporter permease [K05846]
  Q2T90_08845: ABC transporter ATP-binding protein [K05847; EC 7.6.2.9]
  Q2T90_04790: betaine/proline/choline family ABC transporter ATP-binding protein [K05847; EC 7.6.2.9]
  Q2T90_00285: PstS family phosphate ABC transporter substrate-binding protein [K02040]
  pstC (Q2T90_00280): phosphate ABC transporter permease subunit PstC [K02037]
  pstA (Q2T90_00275): phosphate ABC transporter permease PstA [K02038]
  pstB (Q2T90_00270): phosphate ABC transporter ATP-binding protein PstB [K02036; EC 7.3.2.1]
  Q2T90_05865: phosphate/phosphite/phosphonate ABC transporter substrate-binding protein [K02044]
  Q2T90_05885: phosphate/phosphite/phosphonate ABC transporter substrate-binding protein [K02044]
  phnE (Q2T90_05850): phosphonate ABC transporter, permease protein PhnE [K02042]
  phnE (Q2T90_05855): phosphonate ABC transporter, permease protein PhnE [K02042]
  phnE (Q2T90_05870): phosphonate ABC transporter, permease protein PhnE [K02042]
  phnE (Q2T90_05875): phosphonate ABC transporter, permease protein PhnE [K02042]
  phnC (Q2T90_05860): phosphonate ABC transporter ATP-binding protein [K02041; EC 7.3.2.2]
  phnC (Q2T90_05880): phosphonate ABC transporter ATP-binding protein [K02041; EC 7.3.2.2]
  Q2T90_04640: transporter substrate-binding domain-containing protein [K02424]
  Q2T90_04635: amino acid ABC transporter permease [K10009]
  Q2T90_04630: amino acid ABC transporter ATP-binding protein [K10010; EC 7.4.2.1]
  Q2T90_02255: ABC transporter substrate-binding protein/permease [K17077]
  Q2T90_02250: amino acid ABC transporter ATP-binding protein [K23060; EC 7.4.2.1]
  Q2T90_09470: MetQ/NlpA family ABC transporter substrate-binding protein [K02073]
  Q2T90_05340: MetQ/NlpA family ABC transporter substrate-binding protein [K02073]
  Q2T90_09465: methionine ABC transporter permease [K02072]
  Q2T90_09460: methionine ABC transporter ATP-binding protein [K02071]
  Q2T90_10175: peptide ABC transporter substrate-binding protein [K15580]
  Q2T90_10155: ABC transporter permease [K15581]
  Q2T90_10160: ABC transporter permease [K15582]
  Q2T90_10165: ABC transporter ATP-binding protein [K15583]
  Q2T90_10170: ATP-binding cassette domain-containing protein [K10823]
  Q2T90_06460: ABC transporter permease [K15585]
  Q2T90_06030: ATP-binding cassette domain-containing protein [K10824; EC 7.2.2.11]
  Q2T90_06445: ATP-binding cassette domain-containing protein [K10824; EC 7.2.2.11]
  Q2T90_06280: ABC transporter substrate-binding protein [K23181]
  Q2T90_03605: Fe(3+) dicitrate ABC transporter substrate-binding protein [K23181]
  Q2T90_03595: iron chelate uptake ABC transporter family permease subunit [K23182]
  Q2T90_03600: iron ABC transporter permease [K23183]
  Q2T90_06495: zinc ABC transporter substrate-binding protein [K19975]
  Q2T90_06490: metal ABC transporter permease [K19976]
  Q2T90_06485: metal ABC transporter ATP-binding protein [K19973; EC 7.2.2.5]
  Q2T90_09855: zinc ABC transporter substrate-binding protein [K09815]
  adcA (Q2T90_04610): zinc ABC transporter substrate-binding lipoprotein AdcA [K09815]
  Q2T90_05015: zinc ABC transporter substrate-binding protein [K09815]
  Q2T90_01010: metal ABC transporter permease [K09816]
  Q2T90_01015: metal ABC transporter ATP-binding protein [K09817; EC 7.2.2.20]
  Q2T90_04035: biotin transporter BioY [K03523]
  Q2T90_10565: energy-coupling factor transporter transmembrane component T [K16785]
  Q2T90_03730: energy-coupling factor transporter transmembrane component T [K16785]
  Q2T90_03740: energy-coupling factor transporter ATPase [K16786; EC 7.-.-.-]
  Q2T90_03735: energy-coupling factor transporter ATPase [K16787; EC 7.-.-.-]
  Q2T90_08470: ABC transporter permease [K09692]
  Q2T90_02470: teichoic acid transporter [K09692]
  tagH (Q2T90_08465): teichoic acids export ABC transporter ATP-binding subunit TagH [K09693; EC 7.5.2.4]
  Q2T90_02475: ATP-binding cassette domain-containing protein [K09693; EC 7.5.2.4]
  Q2T90_04355: ABC transporter permease [K09813]
  Q2T90_04350: ABC transporter ATP-binding protein [K09814; EC 7.6.2.-]
  Q2T90_07050: ABC transporter permease [K11632]
  Q2T90_07055: ABC transporter ATP-binding protein [K11631]
  Q2T90_05525: ABC transporter permease [K19084]
  Q2T90_05530: ABC transporter ATP-binding protein [K19083]
  Q2T90_08580: FtsX-like permease family protein [K19080]
  Q2T90_08575: ABC transporter ATP-binding protein [K19079]
  Q2T90_08495: ABC transporter ATP-binding protein [K18104; EC 7.6.2.2]
  Q2T90_08695: amino acid ABC transporter ATP-binding/permease protein [K16012]
  Q2T90_08690: ABC transporter ATP-binding protein/permease [K16013]
